Siroheme biosynthesis in Vulcaniibacterium tengchongense

Class: Porphyrin-containing compound metabolism. Proteins placed by automatic annotation (unreviewed entries).

Sub-pathway: sirohydrochlorin from precorrin-2
Step 1 of 1: precorrin-2 dehydrogenase (EC 1.3.1.76). Genes: EDC50_0779 (A0A3N4VFX5)
  precorrin-2 + NAD(+) = sirohydrochlorin + NADH + 2 H(+) [RHEA:15613]

Not placed at a step:
Other members. Genes: EDC50_2514 (A0A3N4V429)
